MapMan bin: RNA processing > RNA splicing > U2-type-intron-specific major spliceosome > U4/U6 small nuclear ribonucleoprotein particle (snRNP) > PRPF4 snRNP component
Species: Galdieria sulphuraria
Database: MapMan bin assignment (Mercator4 X4, Ensembl Plants 39)
Identifier: 16.4.1.3.2
Parent bin: RNA processing > RNA splicing > U2-type-intron-specific major spliceosome > U4/U6 small nuclear ribonucleoprotein particle (snRNP)

Genes assigned to this bin (1):
- Gasu_11920 (PRP4 pre-mRNA processing factor 4-like protein)
